Galactose metabolism in Crateriforma conspicua

Class: Carbohydrate metabolism. Proteins placed by automatic annotation (unreviewed entries).

Member: galactokinase (EC 2.7.1.6). Genes: galK (Pan14r_12830, A0A5C5Y2G2)
  alpha-D-galactose + ATP = alpha-D-galactose 1-phosphate + ADP + H(+) [RHEA:13553]
Member: UDP-glucose 4-epimerase (EC 5.1.3.2). Genes: galE_1 (Pan14r_27250, A0A5C5Y657)
  UDP-alpha-D-glucose = UDP-alpha-D-galactose [RHEA:22168]
